Organism: Rattus norvegicus (translated from human by orthology)
Evidence: text mining, prediction, high-throughput screens or automatic expansion of pathway diagrams; not curated as such by hand

Text-mined or predicted regulation:
- Runx1 regulates transcription of [this gene product] [PAZAR, DoRothEA confidence D; PMID 20019798]
- Transcription factors without a cited paper, each regulates transcription of [this gene product]: A0A8I5ZMQ8, E2f4, Egr1, Fos, Zfp263 [PAZAR, DoRothEA confidence D]; A6HJD2, A6JMJ5, Nrf1, Taf1 [ENCODE-proximal]; A6IXY6, A6K7B1, Foxa1 [ENCODE-distal]; Ets1 [ENCODE-proximal, PAZAR, DoRothEA confidence D]

Target: Tmem209
Identifier: Q68FR5
Protein name: Transmembrane protein 209